Organism: Mediterraneibacter gnavus CC55_001C. Proteins placed by automatic annotation (unreviewed entries).

Member: purine-nucleoside phosphorylase (EC 2.4.2.1). Genes: HMPREF1201_01274 (A0A829NPS3)
  a purine 2'-deoxy-D-ribonucleoside + phosphate = a purine nucleobase + 2-deoxy-alpha-D-ribose 1-phosphate [RHEA:36431]

Pathway: purine nucleoside salvage (purine metabolism) in Mediterraneibacter gnavus CC55_001C.
